Pathway: Cyanoamino acid metabolism - Streptomyces armeniacus
KEGG pathway sarm00460
Organism: Streptomyces armeniacus (Prokaryotes > Bacteria > Actinomycetota > Streptomyces)
The steps and any description are KEGG's general ones. This genome's genes are matched to them by orthology.
Class: Metabolism > Metabolism of other amino acids

[Reactions]
  3-Cyano-L-alanine => gamma-Glutamyl-beta-cyanoalanine. 3-Cyano-L-alanine + L-Glutamate <=> gamma-Glutamyl-beta-cyanoalanine + H2O (R03970, EC 2.3.2.2). Catalysed by gamma-glutamyltranspeptidase / glutathione hydrolase: ggt (DVA86_00385), DVA86_00420, DVA86_13675.
  3-Aminopropiononitrile => gamma-Glutamyl-beta-aminopropiononitrile. 3-Aminopropiononitrile + L-Glutamate <=> gamma-Glutamyl-beta-aminopropiononitrile + H2O (R03971, EC 2.3.2.2). Catalysed by gamma-glutamyltranspeptidase / glutathione hydrolase: ggt, DVA86_00420, DVA86_13675.
  Dhurrin => (S)-4-Hydroxymandelonitrile. Dhurrin + H2O <=> (S)-4-Hydroxymandelonitrile + beta-D-Glucose (R10035, EC 3.2.1.21). Catalysed by beta-glucosidase: DVA86_27235; beta-glucosidase: DVA86_00250, DVA86_02285, DVA86_11915, DVA86_27215.
  Glycine <=> L-Serine. 5,10-Methylenetetrahydrofolate + Glycine + H2O <=> Tetrahydrofolate + L-Serine (R00945, EC 2.1.2.1). Catalysed by glycine hydroxymethyltransferase: DVA86_27170.
  Prunasin => Mandelonitrile. Prunasin + H2O <=> Mandelonitrile + D-Glucose (R02558, EC 3.2.1.21). Catalysed by beta-glucosidase: DVA86_27235; beta-glucosidase: DVA86_00250, DVA86_02285, DVA86_11915, DVA86_27215.
  Amygdalin => Prunasin. Prunasin + D-Glucose <=> Amygdalin + H2O (R02985, EC 3.2.1.21). Catalysed by beta-glucosidase: DVA86_27235; beta-glucosidase: DVA86_00250, DVA86_02285, DVA86_11915, DVA86_27215.
  Lotaustralin => (2R)-2-Hydroxy-2-methylbutanenitrile. Lotaustralin + H2O <=> (2R)-2-Hydroxy-2-methylbutanenitrile + beta-D-Glucose (R10039, EC 3.2.1.21). Catalysed by beta-glucosidase: DVA86_27235; beta-glucosidase: DVA86_00250, DVA86_02285, DVA86_11915, DVA86_27215.
  Linamarin => Acetone cyanohydrin. Linamarin + H2O <=> Acetone cyanohydrin + beta-D-Glucose (R10040, EC 3.2.1.21). Catalysed by beta-glucosidase: DVA86_27235; beta-glucosidase: DVA86_00250, DVA86_02285, DVA86_11915, DVA86_27215.
